L-histidine degradation into L-glutamate in Chitinophaga ginsengisoli

Class: Amino-acid degradation. Proteins placed by automatic annotation (unreviewed entries).

Sub-pathway: N-formimidoyl-L-glutamate from L-histidine
Step 1 of 3: histidine ammonia-lyase (EC 4.3.1.3). Genes: CLV42_106329 (A0A2P8G7M6)
  L-histidine = trans-urocanate + NH4(+) [RHEA:21232]
Step 2 of 3: urocanate hydratase (EC 4.2.1.49). Genes: hutU (CLV42_106330, A0A2P8G7P6)
  4-imidazolone-5-propanoate = trans-urocanate + H2O [RHEA:13101]

Sub-pathway: L-glutamate from N-formimidoyl-L-glutamate (hydrolase route)
Step 1 of 1: formimidoylglutamase (EC 3.5.3.8). Genes: hutG (CLV42_106334, A0A2P8G7Q8)
  N-formimidoyl-L-glutamate + H2O = formamide + L-glutamate [RHEA:22492]
